Gut microbiome atlas model msp_0118: Steroid hormone biosynthesis
Organism: unclassified Bacteroides (metagenomic species pangenome msp_0118)
10 reactions.
The model file names no subsystems; reactions are grouped by the subsystem or pathway that their identifiers have in BiGG, VMH, KEGG or MetaCyc, so a group may be only a fragment of its pathway.

1. 5alpha-pregnane-3,20-dione:NADP+ 5-oxidoreductase (rxn01583), EC 1.3.1.30
   NADPH + H+ + Progesterone → NADP + 5alpha-Pregnane-3,20-dione  (cytosol)

2. 3beta-Hydroxyandrost-5-en-17-one 3-sulfate sulfohydrolase (rxn02444), EC 3.1.6.2
   H2O + Dehydroepiandrosterone sulfate → Sulfate + H+ + DHA  (cytosol)

3. Cholesterol-sulfate sulfohydrolase (rxn14180), EC 3.1.6.2
   Sulfate + Cholesterol ⇌ H2O + Cholesterol sulfate  (cytosol)

4. Pregnenolone-sulfate sulfohydrolase (rxn14238), EC 3.1.6.2
   Sulfate + Pregnenolone ⇌ H2O + Pregnenolone sulfate  (cytosol)

5. Estrone 3-sulfate sulfohydrolase (rxn02798), EC 3.1.6.1
   H2O + Estrone 3-sulfate → Sulfate + H+ + Estrone  (cytosol)

6. Cortolone:NAD+ oxidoreductase (rxn03301), EC 1.1.1.53
   NADH + H+ + Urocortisone → NAD + Cortolone  (cytosol)

7. Cortol:NAD+ oxidoreductase (rxn03304), EC 1.1.1.53
   NADH + H+ + Urocortisol → NAD + Cortol  (cytosol)

8. 3alpha,20alpha,21-Trihydroxy-5beta-pregnane-11-one:NAD+ (rxn03313), EC 1.1.1.53
   NADH + H+ + 5beta-Pregnane-3alpha,21-diol-11,20-dione → NAD + 3alpha,20alpha,21-Trihydroxy-5beta-pregnane-11-one  (cytosol)

9. Pregnanediol:NAD+ oxidoreductase (rxn03316), EC 1.1.1.53
   NADH + H+ + 3alpha-Hydroxy-5beta-pregnane-20-one → NAD + Diol  (cytosol)

10. 5alpha-Dihydrodeoxycorticosterone:NADP+ 5-oxidoreductase (rxn14322), EC 1.3.1.30
   NADPH + H+ + DOC ⇌ NADP + Allopregnane-21-ol-3,20-dione  (cytosol)